A KEGG organism pathway
Organism: Pseudomonas marginalis (Prokaryotes > Bacteria > other Gammaproteobacteria > Pseudomonas)
Derived from the reference map by orthology, which does not show that the pathway is active here.
Only part of this genome's gene assignments is listed here.

Reaction sequence 1 (genes listed for only part of it)
1) Pyruvate => (S)-2-Acetolactate. (S)-2-Acetolactate + CO2 <=> 2 Pyruvate (R00226, EC 2.2.1.6). Catalysed by acetolactate synthase I/II/III large subunit: U0037_26195; acetolactate synthase I/III small subunit: ilvN (U0037_26190).
2) (S)-2-Acetolactate <=> 3-Hydroxy-3-methyl-2-oxobutanoic acid (R05071, EC 1.1.1.86). Catalysed by ketol-acid reductoisomerase: ilvC (U0037_26185).
3) 3-Hydroxy-3-methyl-2-oxobutanoic acid <=> (R)-2,3-Dihydroxy-3-methylbutanoate. (R)-2,3-Dihydroxy-3-methylbutanoate + NADP+ <=> 3-Hydroxy-3-methyl-2-oxobutanoic acid + NADPH + H+ (R04440, EC 1.1.1.86). Catalysed by ketol-acid reductoisomerase: ilvC.
* Alternative to steps 2-3: (S)-2-Acetolactate => (R)-2,3-Dihydroxy-3-methylbutanoate. (R)-2,3-Dihydroxy-3-methylbutanoate + NADP+ <=> (S)-2-Acetolactate + NADPH + H+ (R04439, EC 1.1.1.86). Catalysed by ketol-acid reductoisomerase: ilvC.
4) (R)-2,3-Dihydroxy-3-methylbutanoate => 3-Methyl-2-oxobutanoic acid. (R)-2,3-Dihydroxy-3-methylbutanoate <=> 3-Methyl-2-oxobutanoic acid + H2O (R04441, EC 4.2.1.9). Catalysed by dihydroxy-acid dehydratase: ilvD (U0037_29125).
5) 3-Methyl-2-oxobutanoic acid => L-Valine. Reaction R01214.
6) New starting compound: 2-Oxobutanoate => (S)-2-Aceto-2-hydroxybutanoate. Pyruvate + 2-Oxobutanoate <=> (S)-2-Aceto-2-hydroxybutanoate + CO2 (R08648, EC 2.2.1.6). Catalysed by acetolactate synthase I/II/III large subunit: U0037_26195; acetolactate synthase I/III small subunit: ilvN.
7) (S)-2-Aceto-2-hydroxybutanoate <=> (R)-3-Hydroxy-3-methyl-2-oxopentanoate (R05069, EC 1.1.1.86). Catalysed by ketol-acid reductoisomerase: ilvC.
8) (R)-3-Hydroxy-3-methyl-2-oxopentanoate <=> (R)-2,3-Dihydroxy-3-methylpentanoate. (R)-2,3-Dihydroxy-3-methylpentanoate + NADP+ <=> (R)-3-Hydroxy-3-methyl-2-oxopentanoate + NADPH + H+ (R05068, EC 1.1.1.86). Catalysed by ketol-acid reductoisomerase: ilvC.
9) (R)-2,3-Dihydroxy-3-methylpentanoate => (S)-3-Methyl-2-oxopentanoic acid. (R)-2,3-Dihydroxy-3-methylpentanoate <=> (S)-3-Methyl-2-oxopentanoic acid + H2O (R05070, EC 4.2.1.9). Catalysed by dihydroxy-acid dehydratase: ilvD.
10) (S)-3-Methyl-2-oxopentanoic acid => L-Isoleucine. Reaction R02199.

Reaction sequence 2
1) 3-Methyl-2-oxobutanoic acid + Acetyl-CoA => alpha-Isopropylmalate. alpha-Isopropylmalate + CoA <=> Acetyl-CoA + 3-Methyl-2-oxobutanoic acid + H2O (R01213, EC 2.3.3.13). Catalysed by 2-isopropylmalate synthase: leuA (U0037_25280).
2) alpha-Isopropylmalate <=> (2R,3S)-3-Isopropylmalate. alpha-Isopropylmalate <=> 2-Isopropylmaleate + H2O (R03968, EC 4.2.1.33). Catalysed by 3-isopropylmalate/(R)-2-methylmalate dehydratase large subunit: leuC (U0037_10275), leuC (U0037_21030); 3-isopropylmalate/(R)-2-methylmalate dehydratase small subunit: leuD (U0037_10280), leuD (U0037_21025). Then: (2R,3S)-3-Isopropylmalate <=> 2-Isopropylmaleate + H2O (R04001, EC 4.2.1.33). Catalysed by 3-isopropylmalate/(R)-2-methylmalate dehydratase large subunit: leuC; 3-isopropylmalate/(R)-2-methylmalate dehydratase small subunit: leuD.
3) (2R,3S)-3-Isopropylmalate => 4-Methyl-2-oxopentanoate. (2R,3S)-3-Isopropylmalate + NAD+ <=> (2S)-2-Isopropyl-3-oxosuccinate + NADH + H+ (R04426, EC 1.1.1.85). Catalysed by 3-isopropylmalate dehydrogenase: leuB (U0037_21015). Then: 4-Methyl-2-oxopentanoate + CO2 <=> (2S)-2-Isopropyl-3-oxosuccinate (R01652). Non-enzymatic.

Reaction sequence 3 (genes listed for only part of it)
1) Pyruvate => (R)-2-Methylmalate. Reaction R07399.
2) (R)-2-Methylmalate => 2-Methylmaleate. (R)-2-Methylmalate <=> 2-Methylmaleate + H2O (R03896, EC 4.2.1.35). Catalysed by 3-isopropylmalate/(R)-2-methylmalate dehydratase large subunit: leuC; 3-isopropylmalate/(R)-2-methylmalate dehydratase small subunit: leuD.
3) 2-Methylmaleate => D-erythro-3-Methylmalate. 2-Methylmaleate + H2O <=> D-erythro-3-Methylmalate (R03898, EC 4.2.1.35). Catalysed by 3-isopropylmalate/(R)-2-methylmalate dehydratase large subunit: leuC; 3-isopropylmalate/(R)-2-methylmalate dehydratase small subunit: leuD.
4) D-erythro-3-Methylmalate => 2-Oxobutanoate. 2-Oxobutanoate + CO2 + NADH + H+ <=> D-erythro-3-Methylmalate + NAD+ (R00994, EC 1.1.1.85). Catalysed by 3-isopropylmalate dehydrogenase: leuB.

Further reactions
* L-Threonine => 2-Oxobutanoate. L-Threonine <=> 2-Oxobutanoate + Ammonia (R00996, EC 4.3.1.19). Catalysed by threonine dehydratase: ilvA (U0037_13695), ilvA (U0037_29255).
* 3-Methyl-2-oxobutanoic acid => L-Valine. L-Valine + H2O + NAD+ <=> 3-Methyl-2-oxobutanoic acid + Ammonia + NADH + H+ (R01434, EC 1.4.1.9). Catalysed by leucine dehydrogenase: U0037_05175.
* (S)-3-Methyl-2-oxopentanoic acid => L-Isoleucine. L-Isoleucine + NAD+ + H2O <=> (S)-3-Methyl-2-oxopentanoic acid + Ammonia + NADH + H+ (R02196, EC 1.4.1.9). Catalysed by leucine dehydrogenase: U0037_05175.
* L-Leucine <=> 4-Methyl-2-oxopentanoate. L-Leucine + H2O + NAD+ <=> 4-Methyl-2-oxopentanoate + Ammonia + NADH + H+ (R01088, EC 1.4.1.9). Catalysed by leucine dehydrogenase: U0037_05175.

Name of this pathway: Valine, leucine and isoleucine biosynthesis - Pseudomonas marginalis
KEGG pathway pmab00290
Class: Metabolism > Amino acid metabolism

Modules complete in this genome
* Valine/isoleucine biosynthesis, pyruvate => valine / 2-oxobutanoate => isoleucine (M00019)
* Isoleucine biosynthesis, threonine => 2-oxobutanoate => isoleucine (M00570)
* Leucine biosynthesis, 2-oxoisovalerate => 2-oxoisocaproate (M00432)
